Pathway: Cysteine and methionine metabolism - Corynebacterium canis
KEGG pathway ccaw00270
Organism: Corynebacterium canis (Prokaryotes > Bacteria > Actinomycetota > Corynebacterium)
Derived from the reference map by orthology, which does not show that the pathway is active here.
Class: Metabolism > Amino acid metabolism

Methionine biosynthesis, aspartate => homoserine => methionine (module M00017, complete in this genome):
1. L-Aspartate => 4-Phospho-L-aspartate. ATP + L-Aspartate <=> ADP + 4-Phospho-L-aspartate (R00480, EC 2.7.2.4). Catalysed by aspartate kinase: lysC (CCANI_00625).
2. 4-Phospho-L-aspartate => L-Aspartate 4-semialdehyde. L-Aspartate 4-semialdehyde + Orthophosphate + NADP+ <=> 4-Phospho-L-aspartate + NADPH + H+ (R02291, EC 1.2.1.11). Catalysed by aspartate-semialdehyde dehydrogenase: asd (CCANI_00640).
3. L-Aspartate 4-semialdehyde <=> L-Homoserine. L-Homoserine + NAD+ <=> L-Aspartate 4-semialdehyde + NADH + H+ (R01773, EC 1.1.1.3). Catalysed by homoserine dehydrogenase: hom (CCANI_05565). Alternatively: L-Homoserine + NADP+ <=> L-Aspartate 4-semialdehyde + NADPH + H+ (R01775, EC 1.1.1.3). Catalysed by homoserine dehydrogenase: hom.
4. L-Homoserine <=> O-Succinyl-L-homoserine. Succinyl-CoA + L-Homoserine <=> CoA + O-Succinyl-L-homoserine (R01777, EC 2.3.1.46). Catalysed by homoserine O-acetyltransferase/O-succinyltransferase: metX (CCANI_02520).
5. O-Succinyl-L-homoserine => L-Cystathionine. O-Succinyl-L-homoserine + L-Cysteine <=> L-Cystathionine + Succinate (R03260, EC 2.5.1.48). Catalysed by cystathionine gamma-synthase: metB (CCANI_11015).
6. From the product of step 3: L-Homoserine => O-Phospho-L-homoserine. ATP + L-Homoserine <=> ADP + O-Phospho-L-homoserine (R01771, EC 2.7.1.39). Catalysed by homoserine kinase: thrB (CCANI_05570).
7. O-Phospho-L-homoserine => L-Cystathionine. Reaction R13363. No gene is listed for this step.
8. L-Cystathionine => L-Homocysteine. L-Cystathionine + H2O <=> L-Homocysteine + Ammonia + Pyruvate (R01286, EC 4.4.1.13). Catalysed by cysteine-S-conjugate beta-lyase: patB (CCANI_10390).
9. L-Homocysteine => L-Methionine. 5-Methyltetrahydrofolate + L-Homocysteine <=> Tetrahydrofolate + L-Methionine (R00946, EC 2.1.1.13). Catalysed by 5-methyltetrahydrofolate--homocysteine methyltransferase: metH (CCANI_07220). Alternatively: 5-Methyltetrahydropteroyltri-L-glutamate + L-Homocysteine <=> Tetrahydropteroyltri-L-glutamate + L-Methionine (R04405, EC 2.1.1.14). Catalysed by 5-methyltetrahydropteroyltriglutamate--homocysteine methyltransferase: metE (CCANI_10245).

Cysteine biosynthesis, serine => cysteine (module M00021, complete in this genome):
1. L-Serine <=> O-Acetyl-L-serine. L-Serine + Acetyl-CoA <=> O-Acetyl-L-serine + CoA (R00586, EC 2.3.1.30). Catalysed by serine O-acetyltransferase: cysE (CCANI_11595).
2. O-Acetyl-L-serine + Hydrogen sulfide => L-Cysteine. O-Acetyl-L-serine + Hydrogen sulfide <=> L-Cysteine + Acetate (R00897, EC 2.5.1.47). Catalysed by cysteine synthase: cysK1 (CCANI_11590).

Methionine degradation (module M00035, partly present):
1. L-Methionine => S-Adenosyl-L-methionine. Orthophosphate + Diphosphate + S-Adenosyl-L-methionine <=> ATP + L-Methionine + H2O (R00177, EC 2.5.1.6). Catalysed by S-adenosylmethionine synthetase: metK (CCANI_07705).
2. S-Adenosyl-L-methionine => S-Adenosyl-L-homocysteine. S-Adenosyl-L-methionine + DNA cytosine <=> S-Adenosyl-L-homocysteine + 5-Methylcytosine in DNA (R04858, EC 2.1.1.37). Catalysed by DNA (cytosine-5)-methyltransferase 1: aplIM (CCANI_05400).
3. S-Adenosyl-L-homocysteine => L-Homocysteine. S-Adenosyl-L-homocysteine + H2O <=> Adenosine + L-Homocysteine (R00192, EC 3.13.2.1). Catalysed by adenosylhomocysteinase: ahcY (CCANI_03230).
4. L-Serine + L-Homocysteine => L-Cystathionine. Reaction R01290. No gene is listed for this step.

Further reactions:
S-Adenosylmethioninamine => 5'-Methylthioadenosine. S-Adenosylmethioninamine + Putrescine <=> 5'-Methylthioadenosine + Spermidine (R01920, EC 2.5.1.16). Catalysed by spermidine synthase: speE (CCANI_05260).
5'-Methylthioadenosine => 5-Methylthio-D-ribose. 5'-Methylthioadenosine + H2O <=> Adenine + 5-Methylthio-D-ribose (R01401, EC 3.2.2.9). Catalysed by adenosylhomocysteine nucleosidase: mtnN (CCANI_12775).
5'-Methylthioadenosine => S-Methyl-5-thio-D-ribose 1-phosphate. 5'-Methylthioadenosine + Orthophosphate <=> Adenine + S-Methyl-5-thio-D-ribose 1-phosphate (R01402, EC 2.4.2.28). Catalysed by purine-nucleoside/S-methyl-5'-thioadenosine phosphorylase / adenosine deaminase: yfiH (CCANI_09635).
S-Adenosyl-L-homocysteine => S-Ribosyl-L-homocysteine. S-Adenosyl-L-homocysteine + H2O <=> S-Ribosyl-L-homocysteine + Adenine (R00194, EC 3.2.2.9). Catalysed by adenosylhomocysteine nucleosidase: mtnN.
Methanethiol => L-Methionine. O-Acetyl-L-homoserine + Methanethiol <=> L-Methionine + Acetate (R00651, EC 2.5.1.49). Catalysed by O-acetylhomoserine (thiol)-lyase: metZ (CCANI_02560).
L-Homoserine => O-Acetyl-L-homoserine. Acetyl-CoA + L-Homoserine <=> CoA + O-Acetyl-L-homoserine (R01776, EC 2.3.1.31). Catalysed by homoserine O-acetyltransferase/O-succinyltransferase: metX.
O-Acetyl-L-homoserine => L-Homocysteine. O-Acetyl-L-homoserine + Hydrogen sulfide <=> L-Homocysteine + Acetate (R01287, EC 2.5.1.49). Catalysed by O-acetylhomoserine (thiol)-lyase: metZ.
O-Acetyl-L-homoserine => L-Homocysteine. O-Acetyl-L-homoserine + Thiosulfate + Thioredoxin + H+ <=> L-Homocysteine + Sulfite + Thioredoxin disulfide + Acetate (R02026). Catalysed by cystathionine gamma-synthase: metB; O-acetylhomoserine (thiol)-lyase: metZ.
O-Acetyl-L-homoserine => L-Cystathionine. O-Acetyl-L-homoserine + L-Cysteine <=> L-Cystathionine + Acetate (R03217, EC 2.5.1.48). Catalysed by cystathionine gamma-synthase: metB.
O-Succinyl-L-homoserine => 2-Oxobutanoate. O-Succinyl-L-homoserine + H2O <=> 2-Oxobutanoate + Succinate + Ammonia (R00999, EC 2.5.1.48). Catalysed by cystathionine gamma-synthase: metB.
2-Oxobutanoate <=> (S)-2-Aminobutanoate. (S)-2-Aminobutanoate + 2-Oxoglutarate <=> 2-Oxobutanoate + L-Glutamate (R10991, EC 2.6.1.42). Catalysed by branched-chain amino acid aminotransferase: ilvE (CCANI_09880).
O-Succinyl-L-homoserine => L-Homocysteine. O-Succinyl-L-homoserine + Hydrogen sulfide <=> L-Homocysteine + Succinate (R01288, EC 2.5.1.48). Catalysed by cystathionine gamma-synthase: metB.
L-Cysteine <=> Pyruvate. L-Cysteine + H2O <=> Hydrogen sulfide + Pyruvate + Ammonia (R00782, EC 4.4.1.13). Catalysed by cysteine-S-conjugate beta-lyase: patB.
Mercaptopyruvate => 3-Mercaptolactate. 3-Mercaptolactate + NAD+ <=> Mercaptopyruvate + NADH + H+ (R03104, EC 1.1.1.27). Catalysed by L-lactate dehydrogenase: ldhA (CCANI_13235).
Mercaptopyruvate => Pyruvate. Mercaptopyruvate + Thioredoxin <=> Hydrogen sulfide + Pyruvate + Thioredoxin disulfide (R03105, EC 2.8.1.2). Catalysed by thiosulfate/3-mercaptopyruvate sulfurtransferase: sseA1 (CCANI_02750), sseA2 (CCANI_06705).
L-Cystine => Thiocysteine. L-Cystine + H2O <=> Pyruvate + Ammonia + Thiocysteine (R02408, EC 4.4.1.13). Catalysed by cysteine-S-conjugate beta-lyase: patB.
O-Phospho-L-serine <=> 3-Phosphonooxypyruvate. O-Phospho-L-serine + 2-Oxoglutarate <=> 3-Phosphonooxypyruvate + L-Glutamate (R04173, EC 2.6.1.52). Catalysed by phosphoserine aminotransferase: serC (CCANI_03755).
3-Phosphonooxypyruvate <=> 3-Phospho-D-glycerate. 3-Phospho-D-glycerate + NAD+ <=> 3-Phosphonooxypyruvate + NADH + H+ (R01513, EC 1.1.1.95). Catalysed by D-3-phosphoglycerate dehydrogenase / 2-oxoglutarate reductase: serA (CCANI_06085).
O-Phospho-L-serine => L-Cysteine. O-Phospho-L-serine + Hydrogen sulfide <=> L-Cysteine + Orthophosphate (R07274, EC 2.5.1.47). Catalysed by cysteine synthase: cysK1.
(2R)-3-Sulfolactate <=> 3-Sulfopyruvate. (2R)-3-Sulfolactate + NAD+ <=> 3-Sulfopyruvate + NADH + H+ (R07136, EC 1.1.1.37). Catalysed by malate dehydrogenase: mdh (CCANI_10835).

Modules complete in this genome:
Cysteine biosynthesis, serine => cysteine (M00021)
Methionine biosynthesis, aspartate => homoserine => methionine (M00017)
